L-isoleucine biosynthesis in Raphanus sativus

Class: Amino-acid biosynthesis. Proteins placed by automatic annotation (unreviewed entries).

Sub-pathway: 2-oxobutanoate from L-threonine
Step 1 of 1: threonine ammonia-lyase (EC 4.3.1.19). Genes: LOC108805988 (A0A6J0JD13), LOC108805724 (A0A6J0JDQ0), LOC108862459 (A0A6J0P697)
  L-threonine = 2-oxobutanoate + NH4(+) [RHEA:22108]

Sub-pathway: L-isoleucine from 2-oxobutanoate
Step 1 of 4: acetolactate synthase (EC 2.2.1.6). Genes: AHAS (A0A0E3JIG6), LOC108842604 (A0A6J0MG41)
  2 pyruvate + H(+) = (2S)-2-acetolactate + CO2 [RHEA:25249]
Step 2 of 4: ketol-acid reductoisomerase (NADP(+)) (EC 1.1.1.86); ketol-acid reductoisomerase [NAD(P)(+)] (EC 1.1.1.383). Genes: LOC108817341 (A0A6J0KD73), LOC108848890 (A0A6J0MZE2), LOC108855071 (A0A6J0NIA8), LOC108855511 (A0A6J0NL80)
  (2R)-2,3-dihydroxy-3-methylbutanoate + NADP(+) = (2S)-2-acetolactate + NADPH + H(+) [RHEA:22068]
  (2R,3R)-2,3-dihydroxy-3-methylpentanoate + NADP(+) = (S)-2-ethyl-2-hydroxy-3-oxobutanoate + NADPH + H(+) [RHEA:13493]
Step 3 of 4: dihydroxy-acid dehydratase (EC 4.2.1.9). Genes: LOC108805680 (A0A6J0JBY8), LOC108833132 (A0A6J0LP66)
  (2R)-2,3-dihydroxy-3-methylbutanoate = 3-methyl-2-oxobutanoate + H2O [RHEA:24809]
  (2R,3R)-2,3-dihydroxy-3-methylpentanoate = (S)-3-methyl-2-oxopentanoate + H2O [RHEA:27694]
Step 3 of 4: dihydroxy-acid dehydratase (EC 4.2.1.9). Genes: LOC108805313 (A0A6J0JB10)
  (2R,3R)-2,3-dihydroxy-3-methylpentanoate = (S)-3-methyl-2-oxopentanoate + H2O [RHEA:27694]
  (2R)-2,3-dihydroxy-3-methylbutanoate = 3-methyl-2-oxobutanoate + H2O [RHEA:24809]

Not placed at a step:
Other members. Genes: LOC108806213 (A0A6J0JDT2), LOC108839625 (A0A6J0M7D6), LOC108843884 (A0A6J0MM15), LOC108854208 (A0A6J0NFD4)
